Path2Models BMID000000141072: genome-scale metabolic model of Podospora anserina (strain S / ATCC MYA-4624 / DSM 980 / FGSC 10383)
Generated automatically from KEGG and MetaCyc with the SuBliMinaL Toolbox for the Path2Models project (PMID 24180668). The file also holds 1180 placeholder transport steps without genes, one for each metabolite, which are not listed.

The model has 1216 reactions, 2302 metabolites and 823 genes. Metabolites by compartment: intracellular 1135, extracellular 1134, biomass 33.
The model assigns no subsystems; reactions are grouped by the KEGG pathway of their KEGG reaction, so a group may be only a fragment of its pathway. Arrows are two-way because the pipeline did not curate directions.

Subsystems (reactions, genes):
- Purine metabolism: 78, 84
- Pyrimidine metabolism: 60, 64
- Fatty acid biosynthesis: 45, 20
- Arginine and proline metabolism: 44, 33
- Glycerophospholipid metabolism: 44, 35
- Cysteine and methionine metabolism: 43, 34
- Glycolysis / Gluconeogenesis: 41, 50
- Pyruvate metabolism: 40, 47
- Tyrosine metabolism: 40, 26
- Glycine, serine and threonine metabolism: 35, 34
- Valine, leucine and isoleucine degradation: 34, 35
- Amino sugar and nucleotide sugar metabolism: 32, 47
- Tryptophan metabolism: 32, 28
- Alanine, aspartate and glutamate metabolism: 29, 30
- Starch and sucrose metabolism: 27, 40
- Fatty acid degradation: 27, 20
- Steroid biosynthesis: 27, 19
- Citrate cycle (TCA cycle): 26, 35
- Carbon fixation pathways in prokaryotes: 26, 45
- Phenylalanine, tyrosine and tryptophan biosynthesis: 26, 18
- Reactions with no subsystem: 25, 39
- One carbon pool by folate: 25, 17
- Methane metabolism: 24, 36
- Galactose metabolism: 24, 18
- Aminoacyl-tRNA biosynthesis: 24, 42
- Fatty acid elongation: 23, 16
- N-Glycan biosynthesis: 23, 31
- Glutathione metabolism: 22, 27
- Valine, leucine and isoleucine biosynthesis: 22, 14
- Pentose phosphate pathway: 20, 22
- Propanoate metabolism: 20, 19
- Folate biosynthesis: 20, 13
- Carbon fixation in photosynthetic organisms: 19, 22
- Fructose and mannose metabolism: 19, 24
- Butanoate metabolism: 19, 26
- Lysine degradation: 19, 21
- Porphyrin and chlorophyll metabolism: 19, 17
- Glyoxylate and dicarboxylate metabolism: 18, 35
- Terpenoid backbone biosynthesis: 18, 18
- Inositol phosphate metabolism: 17, 15
- Nitrogen metabolism: 17, 15
- Pantothenate and CoA biosynthesis: 17, 20
- Sphingolipid metabolism: 17, 14
- Glycerolipid metabolism: 15, 20
- Nicotinate and nicotinamide metabolism: 15, 11
- Lysine biosynthesis: 14, 12
- Histidine metabolism: 14, 11
- Vitamin B6 metabolism: 14, 7
- Cyanoamino acid metabolism: 13, 18
- beta-Alanine metabolism: 13, 15
- Various types of N-glycan biosynthesis: 13, 21
- Sulfur metabolism: 12, 11
- Phenylalanine metabolism: 12, 16
- Biosynthesis of unsaturated fatty acids: 11, 16
- Ubiquinone and other terpenoid-quinone biosynthesis: 11, 10
- Glycosylphosphatidylinositol(GPI)-anchor biosynthesis: 10, 17
- Biotin metabolism: 10, 10
- Ether lipid metabolism: 9, 14
- Riboflavin metabolism: 9, 13
- Pentose and glucuronate interconversions: 8, 9
- Thiamine metabolism: 8, 4
- Taurine and hypotaurine metabolism: 7, 11
- Selenocompound metabolism: 7, 9
- Arachidonic acid metabolism: 7, 7
- Benzoate degradation: 6, 7
- Caffeine metabolism: 6, 2
- Lipoic acid metabolism: 6, 3
- Chloroalkane and chloroalkene degradation: 6, 6
- Ascorbate and aldarate metabolism: 5, 4
- Isoquinoline alkaloid biosynthesis: 5, 11
- Streptomycin biosynthesis: 5, 9
- alpha-Linolenic acid metabolism: 5, 4
- Carotenoid biosynthesis: 5, 2
- Synthesis and degradation of ketone bodies: 4, 6
- Styrene degradation: 4, 6
- Tropane, piperidine and pyridine alkaloid biosynthesis: 4, 7
- Sesquiterpenoid and triterpenoid biosynthesis: 4, 3
- Primary bile acid biosynthesis: 4, 2
- Steroid hormone biosynthesis: 4, 1
- Phenylpropanoid biosynthesis: 4, 8
- Chlorocyclohexane and chlorobenzene degradation: 4, 5
- D-Glutamine and D-glutamate metabolism: 3, 6
- Glucosinolate biosynthesis: 3, 3
- Betalain biosynthesis: 3, 4
- Other types of O-glycan biosynthesis: 3, 4
- Geraniol degradation: 3, 3
- Aminobenzoate degradation: 2, 2
- Novobiocin biosynthesis: 2, 5
- C5-Branched dibasic acid metabolism: 2, 3
- Caprolactam degradation: 2, 2
- Glycosaminoglycan degradation: 2, 1
- Glycosphingolipid biosynthesis - globo series: 2, 3
- Fluorobenzoate degradation: 2, 3
- Glycosphingolipid biosynthesis - ganglio series: 2, 1
- Polycyclic aromatic hydrocarbon degradation: 2, 4
- Retinol metabolism: 2, 3
- Atrazine degradation: 1, 1
- Tetracycline biosynthesis: 1, 1
- Aflatoxin biosynthesis: 1, 1
- Polyketide sugar unit biosynthesis: 1, 1
- Biosynthesis of vancomycin group antibiotics: 1, 1
- Phosphonate and phosphinate metabolism: 1, 1
- Linoleic acid metabolism: 1, 2
- Zeatin biosynthesis: 1, 1
- Dioxin degradation: 1, 4
- Naphthalene degradation: 1, 4
- Butirosin and neomycin biosynthesis: 1, 4
- Biosynthesis of ansamycins: 1, 1
- Limonene and pinene degradation: 1, 1

Biomass reaction BIOMASS_REACTION: glycine + L-tyrosine zwitterion + L-aspartate(1-) + L-lysinium(1+) + L-threonine zwitterion + L-isoleucine zwitterion + L-leucine zwitterion + L-valine zwitterion + L-argininium(1+) + L-asparagine zwitterion + glutamate(1-) + L-glutamine zwitterion + L-proline + L-histidine zwitterion + L-alanine zwitterion + L-serine + L-cysteine zwitterion + L-methionine zwitterion + L-phenylalanine + L-tryptophan zwitterion + AMP + GMP(3-) + CMP + UMP(2-) + dAMP + dGMP(2-) + dCMP(2-) + dTMP + glycogen + ATP => ADP + phosphate + biomass